Biosynthesis of ansamycins - Nocardia sputorum
KEGG pathway nspu01051
Organism: Nocardia sputorum (Prokaryotes > Bacteria > Actinomycetota > Nocardia)
Projected from a reference pathway through KEGG orthologs, so not all of it need apply to this organism.
Class: Metabolism > Metabolism of terpenoids and polyketides

Reactions:
* Aminofructose 6-phosphate => Iminoerythrose 4-phosphate. Aminofructose 6-phosphate + D-Ribose 5-phosphate <=> Iminoerythrose 4-phosphate + Sedoheptulose 7-phosphate (R06590, EC 2.2.1.1). Catalysed by transketolase: tktA (IFM12276_20710).
* 27-O-Demethyl-25-O-desacetylrifamycin SV => 27-O-Demethylrifamycin SV. Acetyl-CoA + 27-O-Demethyl-25-O-desacetylrifamycin SV <=> CoA + 27-O-Demethylrifamycin SV (R06997). Catalysed by acetyltransferase: IFM12276_50930, IFM12276_62660.
